ecModel_batch (Yeast-Species-GEMs, ec_Naumovozyma_castellii_GEM): One carbon pool by folate
Organism: Naumovozyma castellii
40 reactions and 20 genes.

reaction | equation | compartment | EC | gene rule | PMID
r_0345: dihydrofolate reductase | dihydrofolic acid + H+ + NADPH -> NADP(+) + THF | mitochondrion | 1.5.1.3 | DFR1 [G0VBB0_NAUCC] | -
r_0733: methylenetetrahydrofolate dehydrogenase (NADP) | 5,10-methylenetetrahydrofolate + NADP(+) -> 5,10-methenyl-THF + NADPH | mitochondrion | 1.5.1.5, 3.5.4.9, 6.3.4.3 | MIS1 [G0VJX1_NAUCC] | -
r_0724: methenyltetrahydrifikate cyclohydrolase | 5,10-methenyl-THF + H2O -> 10-formyl-THF + H+ | mitochondrion | 1.5.1.5, 3.5.4.9, 6.3.4.3 | MIS1 [G0VJX1_NAUCC] | -
r_0728: methionyl-tRNA formyltransferase | 10-formyl-THF + Met-tRNA(Met) -> fMet-tRNA(fMet) + H+ + THF | mitochondrion | 2.1.2.9 | FMT1 [G0VA36_NAUCC] | -
r_0447: formate-tetrahydrofolate ligase | ATP + formate + THF -> 10-formyl-THF + ADP + phosphate | mitochondrion | 1.5.1.5, 3.5.4.9, 6.3.4.3 | MIS1 [G0VJX1_NAUCC] | -
r_0447_REV: formate-tetrahydrofolate ligase (reversible) | 10-formyl-THF + ADP + phosphate -> ATP + formate + THF | mitochondrion | 1.5.1.5, 3.5.4.9, 6.3.4.3 | MIS1 [G0VJX1_NAUCC] | -
r_0501No1: glycine cleavage system (No1) | L-glycine [mitochondrion] + NAD [mitochondrion] + THF [mitochondrion] + 3.0899e-07 prot_G0V763 [cytoplasm] + 3.0899e-07 prot_G0V801 [cytoplasm] + 3.0899e-07 prot_G0VEH3 [cytoplasm] + 3.0899e-07 prot_G0VKJ3 [cytoplasm] -> 5,10-methylenetetrahydrofolate [mitochondrion] + ammonium [mitochondrion] + CO2 [mitochondrion] + NADH [mitochondrion] | several | - | GCV3 [G0V763_NAUCC] and GCV1 [G0V801_NAUCC] and NCAS0J00500 [G0VKJ3_NAUCC] and GCV2 [G0VEH3_NAUCC] | -
r_0503_REVNo1: glycine hydroxymethyltransferase (reversible) (No1) | 5,10-methylenetetrahydrofolate [mitochondrion] + H2O [mitochondrion] + L-glycine [mitochondrion] + 1.7581e-05 prot_G0VA89 [cytoplasm] -> L-serine [mitochondrion] + THF [mitochondrion] | several | - | SHM1 [G0VA89_NAUCC] | -
r_0503No1: glycine hydroxymethyltransferase (No1) | L-serine [mitochondrion] + THF [mitochondrion] + 1.8519e-05 prot_G0VA89 [cytoplasm] -> 5,10-methylenetetrahydrofolate [mitochondrion] + H2O [mitochondrion] + L-glycine [mitochondrion] | several | - | SHM1 [G0VA89_NAUCC] | -
r_0504No1: glycine-cleavage complex (lipoamide) (No1) | H+ [mitochondrion] + L-glycine [mitochondrion] + lipoamide [mitochondrion] + 4.2801e-07 prot_G0V763 [cytoplasm] + 4.2801e-07 prot_G0V801 [cytoplasm] + 4.2801e-07 prot_G0VEH3 [cytoplasm] + 4.2801e-07 prot_G0VKJ3 [cytoplasm] -> CO2 [mitochondrion] + S(8)-aminomethyldihydrolipoamide [mitochondrion] | several | - | GCV3 [G0V763_NAUCC] and GCV1 [G0V801_NAUCC] and NCAS0J00500 [G0VKJ3_NAUCC] and GCV2 [G0VEH3_NAUCC] | -
r_0509No1: glycine-cleavage system (lipoamide) (No1) | S(8)-aminomethyldihydrolipoamide [mitochondrion] + THF [mitochondrion] + 3.0899e-07 prot_G0V763 [cytoplasm] + 3.0899e-07 prot_G0V801 [cytoplasm] + 3.0899e-07 prot_G0VEH3 [cytoplasm] + 3.0899e-07 prot_G0VKJ3 [cytoplasm] -> 5,10-methylenetetrahydrofolate [mitochondrion] + ammonium [mitochondrion] + dihydrolipoamide [mitochondrion] | several | - | GCV3 [G0V763_NAUCC] and GCV1 [G0V801_NAUCC] and NCAS0J00500 [G0VKJ3_NAUCC] and GCV2 [G0VEH3_NAUCC] | -
arm_r_0505: glycine-cleavage complex (lipoamide) (arm) | dihydrolipoamide + NAD -> pmet_r_0505 | mitochondrion | - | (GCV3 [G0V763_NAUCC] and GCV1 [G0V801_NAUCC] and NCAS0J00500 [G0VKJ3_NAUCC] and GCV2 [G0VEH3_NAUCC]) or (KGD2 [G0VBW9_NAUCC] and NCAS0J00500 [G0VKJ3_NAUCC] and KGD1 [G0V9W9_NAUCC]) | -
r_0505No1: glycine-cleavage complex (lipoamide) (No1) | 3.0899e-07 prot_G0V763 [cytoplasm] + 3.0899e-07 prot_G0V801 [cytoplasm] + 3.0899e-07 prot_G0VEH3 [cytoplasm] + 3.0899e-07 prot_G0VKJ3 [cytoplasm] + pmet_r_0505 [mitochondrion] -> H+ [mitochondrion] + lipoamide [mitochondrion] + NADH [mitochondrion] | several | - | GCV3 [G0V763_NAUCC] and GCV1 [G0V801_NAUCC] and NCAS0J00500 [G0VKJ3_NAUCC] and GCV2 [G0VEH3_NAUCC] | -
r_0505No2: glycine-cleavage complex (lipoamide) (No2) | 3.0899e-07 prot_G0VKJ3 [cytoplasm] + pmet_r_0505 [mitochondrion] + 3.0899e-07 prot_G0V9W9 [cytoplasm] + 3.0899e-07 prot_G0VBW9 [cytoplasm] -> H+ [mitochondrion] + lipoamide [mitochondrion] + NADH [mitochondrion] | several | - | KGD2 [G0VBW9_NAUCC] and NCAS0J00500 [G0VKJ3_NAUCC] and KGD1 [G0V9W9_NAUCC] | -
r_0506No1: glycine-cleavage complex (lipoylprotein) (No1) | H+ [mitochondrion] + L-glycine [mitochondrion] + lipoylprotein [mitochondrion] + 3.0899e-07 prot_G0V763 [cytoplasm] + 3.0899e-07 prot_G0V801 [cytoplasm] + 3.0899e-07 prot_G0VEH3 [cytoplasm] + 3.0899e-07 prot_G0VKJ3 [cytoplasm] -> CO2 [mitochondrion] + S(8)-aminomethyldihydrolipoylprotein [mitochondrion] | several | - | GCV3 [G0V763_NAUCC] and GCV1 [G0V801_NAUCC] and NCAS0J00500 [G0VKJ3_NAUCC] and GCV2 [G0VEH3_NAUCC] | -
r_0507No1: glycine-cleavage complex (lipoylprotein) (No1) | S(8)-aminomethyldihydrolipoylprotein [mitochondrion] + THF [mitochondrion] + 3.0899e-07 prot_G0V763 [cytoplasm] + 3.0899e-07 prot_G0V801 [cytoplasm] + 3.0899e-07 prot_G0VEH3 [cytoplasm] + 3.0899e-07 prot_G0VKJ3 [cytoplasm] -> 5,10-methylenetetrahydrofolate [mitochondrion] + ammonium [mitochondrion] + dihydrolipoylprotein [mitochondrion] | several | - | GCV3 [G0V763_NAUCC] and GCV1 [G0V801_NAUCC] and NCAS0J00500 [G0VKJ3_NAUCC] and GCV2 [G0VEH3_NAUCC] | -
r_0508No1: glycine-cleavage complex (lipoylprotein) (No1) | dihydrolipoylprotein [mitochondrion] + NAD [mitochondrion] + 3.0899e-07 prot_G0V763 [cytoplasm] + 3.0899e-07 prot_G0V801 [cytoplasm] + 3.0899e-07 prot_G0VEH3 [cytoplasm] + 3.0899e-07 prot_G0VKJ3 [cytoplasm] -> H+ [mitochondrion] + lipoylprotein [mitochondrion] + NADH [mitochondrion] | several | - | GCV3 [G0V763_NAUCC] and GCV1 [G0V801_NAUCC] and NCAS0J00500 [G0VKJ3_NAUCC] and GCV2 [G0VEH3_NAUCC] | -
r_0724_REV: methenyltetrahydrifikate cyclohydrolase (reversible) | 10-formyl-THF + H+ -> 5,10-methenyl-THF + H2O | mitochondrion | 1.5.1.5, 3.5.4.9, 6.3.4.3 | MIS1 [G0VJX1_NAUCC] | -
r_0733_REV: methylenetetrahydrofolate dehydrogenase (NADP) (reversible) | 5,10-methenyl-THF + NADPH -> 5,10-methylenetetrahydrofolate + NADP(+) | mitochondrion | 1.5.1.5, 3.5.4.9, 6.3.4.3 | MIS1 [G0VJX1_NAUCC] | -
r_1030No1: tetrahydrofolate aminomethyltransferase (No1) | 5,10-methenyl-THF [mitochondrion] + H2O [mitochondrion] + 3.0899e-07 prot_G0V763 [cytoplasm] + 3.0899e-07 prot_G0V801 [cytoplasm] + 3.0899e-07 prot_G0VEH3 [cytoplasm] + 3.0899e-07 prot_G0VKJ3 [cytoplasm] -> 5-formyltetrahydrofolic acid [mitochondrion] + H+ [mitochondrion] | several | - | GCV3 [G0V763_NAUCC] and GCV1 [G0V801_NAUCC] and NCAS0J00500 [G0VKJ3_NAUCC] and GCV2 [G0VEH3_NAUCC] | -
r_0084No1: 5-formethyltetrahydrofolate cyclo-ligase (No1) | 5-formyltetrahydrofolic acid + ATP + 1.7042e-05 prot_G0VAD9 -> 5,10-methenyl-THF + ADP + phosphate | cytoplasm | - | FAU1 [G0VAD9_NAUCC] | -
r_0725: methenyltetrahydrofolate cyclohydrolase | 5,10-methenyl-THF + H2O -> 10-formyl-THF + H+ | cytoplasm | 1.5.1.5, 3.5.4.9, 6.3.4.3 | ADE3 [YGR204W] | -
r_0499: glycinamide ribotide transformylase | 10-formyl-THF + 5-phospho-ribosyl-glycineamide -> 5'-phosphoribosyl-N-formylglycineamide + H+ + THF | cytoplasm | 2.1.2.2 | ADE8 [G0V8G8_NAUCC] | -
r_0446: formate-tetrahydrofolate ligase | ATP + formate + THF -> 10-formyl-THF + ADP + phosphate | cytoplasm | 1.5.1.5, 3.5.4.9, 6.3.4.3 | ADE3 [YGR204W] | -
r_0912: phosphoribosylaminoimidazolecarboxamide formyltransferase | 10-formyl-THF + AICAR -> phosphoribosyl-formamido-carboxamide + THF | cytoplasm | 2.1.2.3, 3.5.4.10 | ADE16 [YLR028C] or NCAS0F01880 [G0VGQ1_NAUCC] | -
r_0570: inosine monophosphate cyclohydrolase | phosphoribosyl-formamido-carboxamide -> H2O + IMP | cytoplasm | 2.1.2.3, 3.5.4.10 | ADE16 [YLR028C] or NCAS0F01880 [G0VGQ1_NAUCC] | -
r_0570_REV: inosine monophosphate cyclohydrolase (reversible) | H2O + IMP -> phosphoribosyl-formamido-carboxamide | cytoplasm | 2.1.2.3, 3.5.4.10 | ADE16 [YLR028C] or NCAS0F01880 [G0VGQ1_NAUCC] | -
r_0912_REV: phosphoribosylaminoimidazolecarboxamide formyltransferase (reversible) | phosphoribosyl-formamido-carboxamide + THF -> 10-formyl-THF + AICAR | cytoplasm | 2.1.2.3, 3.5.4.10 | ADE16 [YLR028C] or NCAS0F01880 [G0VGQ1_NAUCC] | -
r_0446_REV: formate-tetrahydrofolate ligase (reversible) | 10-formyl-THF + ADP + phosphate -> ATP + formate + THF | cytoplasm | 1.5.1.5, 3.5.4.9, 6.3.4.3 | ADE3 [YGR204W] | -
r_0502: glycine hydroxymethyltransferase | L-serine + THF -> 5,10-methylenetetrahydrofolate + H2O + L-glycine | cytoplasm | 2.1.2.1 | SHM2 [YLR058C] | -
r_0731: methylenetetrahydrofolate dehydrogenase (NAD) | 5,10-methylenetetrahydrofolate + NAD -> 5,10-methenyl-THF + NADH | cytoplasm | 1.5.1.15 | MTD1 [G0V604_NAUCC] | -
r_0732_REV: methylenetetrahydrofolate dehydrogenase (NADP) (reversible) | 5,10-methenyl-THF + NADPH -> 5,10-methylenetetrahydrofolate + NADP(+) | cytoplasm | 1.5.1.5, 3.5.4.9, 6.3.4.3 | ADE3 [YGR204W] | -
r_0732: methylenetetrahydrofolate dehydrogenase (NADP) | 5,10-methylenetetrahydrofolate + NADP(+) -> 5,10-methenyl-THF + NADPH | cytoplasm | 1.5.1.5, 3.5.4.9, 6.3.4.3 | ADE3 [YGR204W] | -
r_1045: thymidylate synthase | 5,10-methylenetetrahydrofolate + dUMP -> dihydrofolic acid + dTMP | cytoplasm | 2.1.1.45 | CDC21 [G0VHP3_NAUCC] | -
r_0344: dihydrofolate reductase | dihydrofolic acid + H+ + NADPH -> NADP(+) + THF | cytoplasm | 1.5.1.3 | DFR1 [G0VBB0_NAUCC] | -
r_0502_REV: glycine hydroxymethyltransferase (reversible) | 5,10-methylenetetrahydrofolate + H2O + L-glycine -> L-serine + THF | cytoplasm | 2.1.2.1 | SHM2 [YLR058C] | -
arm_r_0080: 5,10-methylenetetrahydrofolate reductase (NADPH) (arm) | 5,10-methylenetetrahydrofolate + 2 H+ + NADPH -> pmet_r_0080 | cytoplasm | - | MET13 [G0VEA4_NAUCC] or MET12 [G0VCN3_NAUCC] | -
r_0080No1: 5,10-methylenetetrahydrofolate reductase (NADPH) (No1) | pmet_r_0080 + 1.7361e-06 prot_G0VEA4 -> 5-methyltetrahydrofolate + NADP(+) | cytoplasm | - | MET13 [G0VEA4_NAUCC] | -
r_0080No2: 5,10-methylenetetrahydrofolate reductase (NADPH) (No2) | pmet_r_0080 + 1.7361e-06 prot_G0VCN3 -> 5-methyltetrahydrofolate + NADP(+) | cytoplasm | - | MET12 [G0VCN3_NAUCC] | -
r_0725_REV: methenyltetrahydrofolate cyclohydrolase (reversible) | 10-formyl-THF + H+ -> 5,10-methenyl-THF + H2O | cytoplasm | 1.5.1.5, 3.5.4.9, 6.3.4.3 | ADE3 [YGR204W] | -

Genes: DFR1, ADE3, MIS1, ADE8, SHM2, ADE16, NCAS0F01880, FMT1, MTD1, CDC21, MET13, MET12, FAU1, GCV3, GCV1, NCAS0J00500, GCV2, SHM1, KGD2, KGD1